Pyridoxal phosphate biosynthesis in Candidatus Methanoplasma termitum MpT1

Genome GCF_000800805.1 (Thermoplasmatota); 1 of 8 orthologous groups present.

- pdxK, Pyridoxal/pyridoxine/pyridoxamine kinase (COG2240; EC 2.7.1.35): Mpt1_RS02225 (WP_048111702.1, 282 aa)
Not found in this genome: PdxB (COG1052), dxs (COG1154), pdxA (COG1995), pdxJ (COG0854), pdxH (COG0259), SNZ1 (COG0214), SNZ2 (COG0311)
